5-methoxycarbonylmethyl-2-thiouridine-tRNA biosynthesis in Aedes aegypti

Class: tRNA modification. Proteins placed by automatic annotation (unreviewed entries).

Member: tRNA carboxymethyluridine synthase (EC 2.3.1.311). Genes: 5567977 (Q0IF73)
  uridine(34) in tRNA + acetyl-CoA + S-adenosyl-L-methionine + H2O = 5-(carboxymethyl)uridine(34) in tRNA + 5'-deoxyadenosine + L-methionine + CoA + 2 H(+) [RHEA:61020]
Other members. Genes: 5564582 (Q17D33), Q1HQL3, 5579891 (A0A1S4EXL4), 5576569 (A0A1S4FX14), 5573416 (A0A6I8T636), 5565143 (A0A6I8T794), 110675643 (A0A6I8T7G4), 5570952 (A0A6I8TB73)
